Isopentenyl diphosphate biosynthesis via mevalonate pathway in Steatornis caripensis

Class: Isoprenoid biosynthesis. Proteins placed by automatic annotation (unreviewed entries).

Sub-pathway: isopentenyl diphosphate from (R)-mevalonate
Step 1 of 3: mevalonate kinase (EC 2.7.1.36). Genes: Mvk (STECAR_R06381, A0A7K6X077)
  (R)-mevalonate + ATP = (R)-5-phosphomevalonate + ADP + H(+) [RHEA:17065]

Not placed at a step:
Other members. Genes: Pmvk (STECAR_R09395, A0A7K6WED2)
